(R)-mevalonate degradation in Virgibacillus salinus

Class: Metabolic intermediate metabolism. Proteins placed by automatic annotation (unreviewed entries).

Sub-pathway: (S)-3-hydroxy-3-methylglutaryl-CoA from (R)-mevalonate
Step 1 of 1: hydroxymethylglutaryl-CoA reductase (EC 1.1.1.88). Genes: SAMN05216231_0886 (A0A1H0YW32), SAMN05216231_3215 (A0A1H1FHL8)
  (R)-mevalonate + 2 NAD(+) + CoA = (3S)-3-hydroxy-3-methylglutaryl-CoA + 2 NADH + 2 H(+) [RHEA:14833]
